Methylglyoxal Metabolism in Paenibacillus macerans 8244
Subsystem of EMBL GEMs Paenibacillus macerans 8244, a genome-scale metabolic model of Paenibacillus macerans 8244. It holds 6 reactions and 10 genes.
The model file names no subsystems; reactions are grouped by the subsystem or pathway that their identifiers have in BiGG, VMH, KEGG or MetaCyc, so a group may be only a fragment of its pathway.

1. Methylglyoxal synthase, EC 4.2.3.3
   Dihydroxyacetone phosphate -> Methylglyoxal + Phosphate  (cytosol)
   Genes: mgsA or DYE26_RS17355 (can also be spontaneous)

2. Aldose reductase (methylglyoxal), EC 1.1.1.-
   H+ + Methylglyoxal + NADPH -> Acetol + NADP+  (cytosol)
   Genes: DYE26_RS25835 or WP_082207762.1 or DYE26_RS08685

3. D-Lactaldehyde:NAD+ 1-oxidoreductase, EC 1.1.1.79
   H+ + Methylglyoxal + NADH -> D-Lactaldehyde + NAD+  (cytosol)
   Genes: DYE26_RS08890 or DYE26_RS16865

4. Lacaldehyde reductase (R-propane-1,2-diol forming), EC 1.1.1.77
   H+ + D-Lactaldehyde + NADH <-> (R)-Propane-1,2-diol + NAD+  (cytosol)
   Genes: fucO

5. Lactoylglutathione lyase, EC 4.4.1.5
   Reduced glutathione + Methylglyoxal -> (R)-S-Lactoylglutathione  (cytosol)
   Genes: DYE26_RS14555

6. Hydroxyacylglutathione hydrolase, EC 3.1.2.6
   H2O + (R)-S-Lactoylglutathione -> Reduced glutathione + H+ + D-Lactate  (cytosol)
   Genes: DYE26_RS28445

Genes: DYE26_RS25835, WP_082207762.1, DYE26_RS08685, DYE26_RS28445, DYE26_RS08890, DYE26_RS16865, fucO, DYE26_RS14555, mgsA, DYE26_RS17355